Organism: Arachis duranensis
Source: PlantRegMap (part 3 of 3)
Method: promoter scan with the factor's binding motif, no further support

Genes with the motif in their promoter, continued:
Aradu.GFS2H, Aradu.4EV3T, Aradu.W4DF8, Aradu.NP367, Aradu.77IXI, Aradu.M62SP, Aradu.WMH1L, Aradu.W3VQB, Aradu.SNE0U, Aradu.LRB4S, Aradu.AF9V9, Aradu.9HV89, Aradu.Y3XCY, Aradu.GR9T1, Aradu.PE226, Aradu.M3IBW, Aradu.465EC, Aradu.ZC1T5, Aradu.JN7FR, Aradu.316F6, Aradu.44AJR, Aradu.DYF0M, Aradu.G7WKK, Aradu.W7GUV, Aradu.EJ4IQ,
Aradu.ID95E, Aradu.V2846, Aradu.LBR45, Aradu.MK5FJ, Aradu.XR75R, Aradu.KP9LL, Aradu.T5CVQ, Aradu.GI6UB, Aradu.SFD5Z, Aradu.WVC4I, Aradu.GZK0F, Aradu.6IB2A, Aradu.1B26I, Aradu.P00EQ, Aradu.MF1N2, Aradu.119MD, Aradu.6X9U5, Aradu.W6JZF, Aradu.60D44, Aradu.3P3LL, Aradu.E5SLU, Aradu.AYN79, Aradu.GWA5W, Aradu.EI0JX, Aradu.U6AJ8,
Aradu.F7FIW, Aradu.K5HNP, Aradu.ECG1N, Aradu.Y64WA, Aradu.Q3AT3, Aradu.Q85V2, Aradu.7L2S4, Aradu.R8WWM, Aradu.61Y7W, Aradu.40N54, Aradu.Z82JT, Aradu.RA1LP, Aradu.GT6LC, Aradu.I3NDS, Aradu.43DQ3, Aradu.95B31, Aradu.V63FE, Aradu.VK9C2, Aradu.N8L6L, Aradu.S7TZT, Aradu.3YJ2J, Aradu.LH6E2, Aradu.U2UEV, Aradu.DY35H, Aradu.955QF,
Aradu.KZG41, Aradu.0A72C, Aradu.DK68U, Aradu.875VG, Aradu.00ZVX, Aradu.CD3QG, Aradu.G4DWJ, Aradu.4DT8P, Aradu.Z9MU0, Aradu.DY6HA, Aradu.TST6W, Aradu.YXS2M, Aradu.WJE7I, Aradu.Z63IU, Aradu.CAP8P, Aradu.GJ5P4, Aradu.FFA13, Aradu.C7BQ6, Aradu.I9QW2, Aradu.755IM, Aradu.N5EXG, Aradu.JL25Y, Aradu.HGT1N, Aradu.79EKZ, Aradu.69EQZ,
Aradu.RW5KN, Aradu.I80XN, Aradu.78G42, Aradu.AF0JE, Aradu.VY9WF, Aradu.S6D22, Aradu.4RZ6U, Aradu.A2MQ0, Aradu.L91ZF, Aradu.KH0LN, Aradu.BC06J, Aradu.RZL74, Aradu.ZPV88, Aradu.HXK3I, Aradu.NK8FW, Aradu.J1Z1S, Aradu.73L3W, Aradu.0YP72, Aradu.IN2W2, Aradu.RS0GS, Aradu.SRK6L, Aradu.KU2K2, Aradu.MDC65, Aradu.P6497, Aradu.D66VA,
Aradu.8J1Y7, Aradu.C8M78, Aradu.71KHZ, Aradu.FC1L9, Aradu.YKD8Z, Aradu.15X2A, Aradu.3Z0BP, Aradu.99C1L, Aradu.I3FT0, Aradu.XM2GR, Aradu.C3YLC, Aradu.JY7EA, Aradu.JEU9Y, Aradu.H56AH, Aradu.JU778, Aradu.M11EP, Aradu.L1RYW, Aradu.AA5UH, Aradu.NB8BK, Aradu.ED6QC, Aradu.V09FZ, Aradu.ELF2R, Aradu.T4YKC, Aradu.W2R6P, Aradu.TVQ04,
Aradu.EQK11, Aradu.90SID, Aradu.1UK1U, Aradu.NH44H, Aradu.FII5X, Aradu.B9U3D, Aradu.LD35V, Aradu.BVL00, Aradu.KFR07, Aradu.DGG35, Aradu.D1CUJ, Aradu.ZRM2P, Aradu.H7I4I, Aradu.UD2Q8, Aradu.Q62VR, Aradu.UX5EF, Aradu.YFE7N, Aradu.ZP2JX, Aradu.M7ZQ8, Aradu.1J279, Aradu.G1CDJ, Aradu.Q29MI, Aradu.8W40E, Aradu.S95ZZ, Aradu.CSC4F,
Aradu.CLA4P, Aradu.G7JI6, Aradu.5G6NQ, Aradu.LZA9P, Aradu.5QP1W, Aradu.4LU2W, Aradu.JV6V7, Aradu.3S0EJ, Aradu.M0V1K, Aradu.YMD6U, Aradu.G8KED, Aradu.46TFL, Aradu.B8HIV, Aradu.2376Y, Aradu.S6FWL, Aradu.ER7XF, Aradu.U4CD7, Aradu.QS26M, Aradu.ISC8Z, Aradu.DVH8N, Aradu.GIY15, Aradu.07P3B, Aradu.A5Z1R, Aradu.09HMV, Aradu.X2X3M,
Aradu.60BI9, Aradu.CTN2I, Aradu.LPH3J, Aradu.M0R1X, Aradu.C1IW1, Aradu.LHX09, Aradu.07E2R, Aradu.7W9JR, Aradu.IK8TA, Aradu.45EMM, Aradu.F7KD6, Aradu.T0SVM, Aradu.3PN1P, Aradu.BM68M, Aradu.NCF9R, Aradu.IA651, Aradu.I6169, Aradu.L5RD0, Aradu.SD4RL, Aradu.H7IC3, Aradu.HFC9Y, Aradu.27G8H, Aradu.W8T1W, Aradu.0YU93, Aradu.LH1JG,
Aradu.Z8KTC, Aradu.S1FS5, Aradu.F37LP, Aradu.67W6F, Aradu.09F8M, Aradu.NE93Q, Aradu.68E2R, Aradu.Z4M7S, Aradu.5Q6ZX, Aradu.MRJ6D, Aradu.43ER3, Aradu.QYZ18, Aradu.AP1SL, Aradu.76D8L, Aradu.C17BW, Aradu.Y5E4B, Aradu.FLH92, Aradu.V33RZ, Aradu.G8PRV, Aradu.9K4DA, Aradu.QSE2Y, Aradu.XR3QS, Aradu.G26I2, Aradu.18TLF, Aradu.262YC,
Aradu.GC0EH, Aradu.YCI2Q, Aradu.E59A8, Aradu.D2UEN, Aradu.9ND07, Aradu.938IA, Aradu.F59F9, Aradu.LV4I2, Aradu.7Z23D, Aradu.8UE5C, Aradu.Q655T, Aradu.D8MN6, Aradu.W3C9I, Aradu.HSJ3A, Aradu.8PB60, Aradu.9CV6N, Aradu.D85KR, Aradu.YYA59, Aradu.B3VS2, Aradu.AS0KA, Aradu.YYT15, Aradu.4M3VD, Aradu.6XK6A, Aradu.V1K3S, Aradu.3FF8H,
Aradu.EBR0Z, Aradu.NNH8B, Aradu.HR13D, Aradu.EJ00N, Aradu.GGN27, Aradu.WF4KC, Aradu.AL16R, Aradu.1U99F, Aradu.8177G, Aradu.0CT4K, Aradu.S2FKH, Aradu.2F4XL, Aradu.IU18H, Aradu.C0UE9, Aradu.08F2G, Aradu.G5LQU, Aradu.QP8YS, Aradu.2N3K8, Aradu.H9I5J, Aradu.R78AE, Aradu.VAW7S, Aradu.GZ1ZI, Aradu.W2EHZ, Aradu.X62Q9, Aradu.09997,
Aradu.1J9X4, Aradu.DQN0M, Aradu.14NX3, Aradu.CH472, Aradu.WMI1L, Aradu.Q0IZH, Aradu.MC16W, Aradu.DHS4B, Aradu.IN3UA, Aradu.0I740, Aradu.1S33P, Aradu.IW3LQ, Aradu.SQ4PH, Aradu.C5CRW, Aradu.469I1, Aradu.NH43V, Aradu.RB4NT, Aradu.GQI2P, Aradu.G0BMM, Aradu.Y5NKJ, Aradu.A723B, Aradu.C5XQX, Aradu.DVU64, Aradu.AVK8Y, Aradu.H2K8Y,
Aradu.46FZZ, Aradu.4X3T1, Aradu.JA75A, Aradu.U885W, Aradu.6X0HU, Aradu.0Q5DW, Aradu.HD19V, Aradu.P4R7R, Aradu.S7YD6, Aradu.N3Z2D, Aradu.UCP5H, Aradu.4R4UF, Aradu.JDE7S, Aradu.XY8KB, Aradu.F950M, Aradu.I8FP6, Aradu.QEW6R, Aradu.9FU5D, Aradu.X9PUF, Aradu.IDJ29, Aradu.00NYG, Aradu.T80NG, Aradu.BZ3QW, Aradu.HXU0X, Aradu.Y6LUX,
Aradu.466HX, Aradu.RF4C4, Aradu.X9D8M, Aradu.H96QG, Aradu.I3YXT, Aradu.EX5H6, Aradu.031YC, Aradu.FHH9D, Aradu.JU93B, Aradu.JKI99, Aradu.NM1FS, Aradu.J9IHW, Aradu.KJH8E, Aradu.32QV2, Aradu.CN21Z, Aradu.QAV8U, Aradu.VIF27, Aradu.JKX0H, Aradu.L3NZR, Aradu.JUP4F, Aradu.TH902, Aradu.FTE10, Aradu.98P27, Aradu.6BK0V, Aradu.1P8LP,
Aradu.D5HGS, Aradu.R8UZU, Aradu.WV1M1, Aradu.9A2BX, Aradu.8RC5C, Aradu.E7FN7, Aradu.26IB4, Aradu.Z0XWC, Aradu.HA8V3, Aradu.V9DL7, Aradu.HJX5V, Aradu.R2UBA, Aradu.S7SVA, Aradu.JV5EQ, Aradu.WSB0H, Aradu.I664D, Aradu.J1SW6, Aradu.UBY9D, Aradu.G9EXB, Aradu.2RN1W, Aradu.DP0L6, Aradu.NS08D, Aradu.WA7AN, Aradu.8E0AS, Aradu.DAM1C,
Aradu.YU91J, Aradu.S6THN, Aradu.X40UJ, Aradu.LZC3L, Aradu.NI4MF, Aradu.18W20, Aradu.MM88P, Aradu.AXB4D, Aradu.U087J, Aradu.RK3SX, Aradu.L5CQV, Aradu.R77ZC, Aradu.97X4A, Aradu.1C5Z6, Aradu.K18SI, Aradu.B0REH, Aradu.GU9VX, Aradu.WJ22Z, Aradu.L67UJ, Aradu.ZK8VV, Aradu.3T2U9, Aradu.8BE3R, Aradu.C5LP6, Aradu.QSH92, Aradu.ZUH0W,
Aradu.12S9H, Aradu.4WL2W, Aradu.83BR6, Aradu.D1NDC, Aradu.XQ3M6, Aradu.963JZ, Aradu.PQI0M, Aradu.T8J76, Aradu.XV49R, Aradu.L89SU, Aradu.RWU95, Aradu.3HU59, Aradu.UTW26, Aradu.MSQ8X, Aradu.D28GL, Aradu.B6QPQ, Aradu.81Q8R, Aradu.J090Y, Aradu.ILW4M, Aradu.RL2B3, Aradu.21285, Aradu.S3RC4, Aradu.N1YRP, Aradu.BX9ZA, Aradu.TC2V6,
Aradu.5807D, Aradu.H5NQ6, Aradu.54TMM, Aradu.6H2SR, Aradu.E4KVL, Aradu.JQ7JG, Aradu.PD3AE, Aradu.TS6D2, Aradu.EIZ7B, Aradu.08VFB, Aradu.9QS5K, Aradu.7TZ5Y, Aradu.RR1FI, Aradu.M5811, Aradu.WPA2I, Aradu.79FM0, Aradu.R9D32, Aradu.NZ12K, Aradu.M1HQE, Aradu.JQD1M, Aradu.3N53I, Aradu.60CNJ, Aradu.M1XUB, Aradu.PF7M9, Aradu.EC244,
Aradu.YIQ80, Aradu.6A597, Aradu.EXV8Z, Aradu.8U0A6, Aradu.P9GQ5, Aradu.K2UUX, Aradu.CBD1T, Aradu.FU0W6, Aradu.KE3M4, Aradu.085LG, Aradu.1Z587, Aradu.XMK1L, Aradu.0HV8G, Aradu.QIL50, Aradu.45YRJ, Aradu.FE7XB, Aradu.ZH6RA, Aradu.U9AJJ, Aradu.3GN04, Aradu.5Y4LG, Aradu.82EWE, Aradu.LK17B, Aradu.G44IN, Aradu.AQ9N2, Aradu.X3A7J,
Aradu.TP0P3, Aradu.XIE30, Aradu.1V9UL, Aradu.72AL0, Aradu.L2PI8, Aradu.3UN20, Aradu.5S7EK, Aradu.BF56P, Aradu.6DL9M, Aradu.J1J6L, Aradu.N7LFY, Aradu.H3FCG, Aradu.4S1PR, Aradu.4ER97, Aradu.08MEK, Aradu.PB394, Aradu.HRY5Q, Aradu.BW6GQ, Aradu.PKQ6L, Aradu.87FRJ, Aradu.W7H9E, Aradu.QT618, Aradu.8J509, Aradu.G0Z55, Aradu.2Q6VD,
Aradu.M4EHD, Aradu.JTL52, Aradu.07739, Aradu.V8F3D, Aradu.F2BXY, Aradu.KP7PE, Aradu.N8FJN, Aradu.AUP8N, Aradu.87LE7, Aradu.A2ZB2, Aradu.62ZAB, Aradu.08HKY, Aradu.EA32N, Aradu.T9DPY, Aradu.VI57J, Aradu.15BP1, Aradu.A5BXK, Aradu.A9H9T, Aradu.ZL56D, Aradu.QBL3J, Aradu.N1DAK, Aradu.4K5HQ, Aradu.BWC86, Aradu.545KH, Aradu.7J6XP,
Aradu.7AP79, Aradu.498FF, Aradu.B1YSZ, Aradu.W7M5M, Aradu.AET7G, Aradu.81F1J, Aradu.V638G, Aradu.80EYC, Aradu.Y7IVD, Aradu.BK2FV, Aradu.32DSM, Aradu.9307A, Aradu.W0VZ5, Aradu.WFR7G, Aradu.BW88N, Aradu.G0G0R, Aradu.I9VXB, Aradu.R2KYB, Aradu.WF86F, Aradu.5JF96, Aradu.B8F0I, Aradu.NS1GV, Aradu.SS6EF, Aradu.YUA91, Aradu.LYQ7W,
Aradu.0Y4FK, Aradu.MXM5H, Aradu.4HT0K, Aradu.PU1U8, Aradu.FJ3E7, Aradu.KJ61Z, Aradu.E87W3, Aradu.68K7A, Aradu.JN299, Aradu.0ME3H, Aradu.7L2FM, Aradu.E31KW, Aradu.G229R, Aradu.21GXE, Aradu.LW83G, Aradu.Q86QI, Aradu.8E2VW, Aradu.EY4MD, Aradu.X3F75, Aradu.ES4A3, Aradu.I37G1, Aradu.K64M1, Aradu.TY4XK, Aradu.64C9K, Aradu.Y0C2I,
Aradu.37JVZ, Aradu.SYQ5F, Aradu.7SC2J, Aradu.P0J2M, Aradu.LV51Z, Aradu.I095N, Aradu.2YJ98, Aradu.3F83L, Aradu.J4GTD, Aradu.7YM1I, Aradu.VKF10, Aradu.DUM67, Aradu.9S3Z5, Aradu.HY0D1, Aradu.3D2PD, Aradu.PT4YY, Aradu.PYK17, Aradu.TB51Z, Aradu.54QMN, Aradu.PZ2UH, Aradu.RM1RY, Aradu.7KH4Z, Aradu.G6WSD, Aradu.D56RT, Aradu.A24RI,
Aradu.UFH0K, Aradu.VQQ02, Aradu.UA8T0, Aradu.P02U9, Aradu.L4VK6, Aradu.S42WS, Aradu.IKJ8N, Aradu.J8M2H, Aradu.H7PBF, Aradu.NR3XC, Aradu.UD253, Aradu.KPU9Q, Aradu.3NK28, Aradu.GKE4W, Aradu.46VDC, Aradu.U16MC, Aradu.S7PXX, Aradu.PW25R, Aradu.629XK, Aradu.W8MVJ, Aradu.8M2VD, Aradu.YF1RK, Aradu.K9UV7, Aradu.V86UT, Aradu.A9DAK,
Aradu.13D06, Aradu.S5JGZ, Aradu.SVL8Q, Aradu.WS766, Aradu.BI9F2, Aradu.TNI2G, Aradu.4EN4C, Aradu.W4CU5, Aradu.R7CTG, Aradu.EAW11, Aradu.73CYH, Aradu.C89XH, Aradu.18ZP1, Aradu.BB73L, Aradu.LT3G0, Aradu.N4Y9K, Aradu.XW0SE, Aradu.LKW4E, Aradu.GQ059, Aradu.R9PSM, Aradu.64PSN, Aradu.9954A, Aradu.D28ER, Aradu.K3PFV, Aradu.A24GM,
Aradu.B0J50, Aradu.YD7VI, Aradu.F0ATM, Aradu.F8DL0, Aradu.BAL6K, Aradu.Z074S, Aradu.Y3CYY, Aradu.IK6JB, Aradu.AB96U, Aradu.XX9XI, Aradu.EE16N, Aradu.H6T95, Aradu.62QCX, Aradu.24NBV, Aradu.M0C63, Aradu.BK33F, Aradu.C6W6J, Aradu.2E34B, Aradu.8R8XW, Aradu.P4UQH, Aradu.EN99W, Aradu.N21E2, Aradu.MX3T7, Aradu.KZ2FV, Aradu.P8LZ2,
Aradu.15WKB, Aradu.D5B5P, Aradu.5IQ6T, Aradu.R8N63, Aradu.H92J1, Aradu.LH94K, Aradu.YLP42, Aradu.I1W70, Aradu.4TU5K, Aradu.HX9QU, Aradu.7G49W, Aradu.76ARR, Aradu.4Q3MP, Aradu.W1X0Q, Aradu.Q8U49, Aradu.NI9PN, Aradu.Y2MF6, Aradu.M1TJ7, Aradu.85G1X, Aradu.RRS8G, Aradu.TL6Z3, Aradu.16YW2, Aradu.YY1QV, Aradu.9NK8I, Aradu.E3LII,
Aradu.GW63C, Aradu.H36S4, Aradu.810XL, Aradu.6Z465, Aradu.M653E, Aradu.D3M3F, Aradu.J19N0, Aradu.SX71U, Aradu.AV02I, Aradu.IWK4F, Aradu.P9BFK, Aradu.GB73Y, Aradu.19EUZ, Aradu.9K72K, Aradu.68ALN, Aradu.ZE8WS, Aradu.Z2PSW, Aradu.25S4L, Aradu.FTI5H, Aradu.7Z5VT, Aradu.XI02L, Aradu.105GZ, Aradu.D6C0C, Aradu.W33LT, Aradu.FX2GH,
Aradu.S083J, Aradu.LG8J9, Aradu.4U54R, Aradu.32NUQ, Aradu.QKY9N, Aradu.16UTS, Aradu.DAC4M, Aradu.8LR0G, Aradu.M7213, Aradu.22UQS, Aradu.BZ1Y7, Aradu.9E2AM, Aradu.DZ4WW, Aradu.R6YAY, Aradu.BR65G, Aradu.HK5Y3, Aradu.E5KCW, Aradu.NKJ9K, Aradu.22KJ4, Aradu.I1NE5, Aradu.0C55M, Aradu.N9Q35, Aradu.JGW2I, Aradu.BSK5U, Aradu.8A5JB,
Aradu.HW921, Aradu.CJ510, Aradu.C73IQ, Aradu.P4HDF, Aradu.BR9PD, Aradu.RV9FL, Aradu.ZR16S, Aradu.S0TBF, Aradu.YKI1K, Aradu.P4JL0, Aradu.IQK2Q, Aradu.1YP1S, Aradu.10V25, Aradu.NF4A3, Aradu.Z0K5I, Aradu.CCH3U, Aradu.BTE2B, Aradu.D3REG, Aradu.0L548, Aradu.NM9RP, Aradu.YCR2G, Aradu.TX0HG, Aradu.KK2ZP, Aradu.WTA1F, Aradu.AAH1R,
Aradu.817IP, Aradu.CG4KR, Aradu.8MI71, Aradu.RHC1G, Aradu.E977D, Aradu.LZ2MX, Aradu.K8L18, Aradu.B4US9, Aradu.PP2JR, Aradu.9FW5Z, Aradu.AQZ8D, Aradu.YQG3K, Aradu.8V3QK, Aradu.0XA87, Aradu.D1Z7J, Aradu.DC71T, Aradu.WX6CR, Aradu.E6B0A, Aradu.RGI95, Aradu.035RQ, Aradu.RN1V3, Aradu.AU19B, Aradu.HX1N5, Aradu.51BBB, Aradu.CV7P7,
Aradu.71LVI, Aradu.I4SX6, Aradu.EC406, Aradu.63IQV, Aradu.20EC4, Aradu.209LJ, Aradu.L3I19, Aradu.9CU19, Aradu.S3MQ8, Aradu.99RIP, Aradu.834RA, Aradu.RA6RP, Aradu.24DGD, Aradu.X1L7N, Aradu.R9HS1, Aradu.P8B53, Aradu.PFN0Q, Aradu.FIV8B, Aradu.J8RW0, Aradu.Y2IEM, Aradu.6T7HV, Aradu.C3950, Aradu.NI98G, Aradu.0Q088, Aradu.28NB9,
Aradu.V8XAP, Aradu.E5C89, Aradu.6V4SC, Aradu.64J04, Aradu.A0NLR, Aradu.H324N, Aradu.R83ZM, Aradu.E9V4C, Aradu.JZ62C, Aradu.R39Q0, Aradu.GN9RA, Aradu.4C314, Aradu.6NU8A, Aradu.4DA0K, Aradu.DDR3R, Aradu.MM40G, Aradu.U35FJ, Aradu.96WXG, Aradu.B6T0L, Aradu.U0IN9, Aradu.44R1C, Aradu.5I3AZ, Aradu.YY72S, Aradu.GGH8Z, Aradu.XVQ98,
Aradu.SJ6XR, Aradu.CD5BK, Aradu.23LCR, Aradu.M3B1E, Aradu.7C2S9, Aradu.67EPT, Aradu.L1NUT, Aradu.G6T4R, Aradu.AA33X, Aradu.B63QG, Aradu.I9ZQF, Aradu.M7FKM, Aradu.VHJ4V, Aradu.8H45I, Aradu.T4VLF, Aradu.B5SYV, Aradu.768A8, Aradu.9GX0M, Aradu.NQC1T, Aradu.NT2EE, Aradu.766P6, Aradu.PA4IQ, Aradu.67AL7, Aradu.A800N, Aradu.XA7KS,
Aradu.ZU7F1, Aradu.TPT08, Aradu.S2A7Z, Aradu.CTW1R, Aradu.ZG7W9, Aradu.CB42K, Aradu.U2417, Aradu.VA9EI, Aradu.317LS, Aradu.QM5NP, Aradu.4257G, Aradu.DE67Z, Aradu.U4G0H, Aradu.MH3IV, Aradu.NX02X, Aradu.QX6MG, Aradu.KRX9K, Aradu.S9TH6, Aradu.NB73M, Aradu.746QP, Aradu.FSY43, Aradu.2GN4D, Aradu.1ED5Z, Aradu.H0F79, Aradu.2S5VQ,
Aradu.J4CTC, Aradu.UZ3UX, Aradu.IHP24, Aradu.F2V98, Aradu.IP33K, Aradu.1J1DY, Aradu.YA7RF, Aradu.5FT1Y, Aradu.W1519, Aradu.89MCQ, Aradu.8XM0C, Aradu.KBD84, Aradu.KWF52, Aradu.RU7K0, Aradu.JTN7V, Aradu.U4RIV, Aradu.H5F6Z, Aradu.GG4BJ, Aradu.NV5LW, Aradu.DSV3Z, Aradu.27LFN, Aradu.BW8X0, Aradu.V268Y, Aradu.KNX76, Aradu.KB518,
Aradu.E9LNV, Aradu.G9XM7, Aradu.3LP61, Aradu.CNV3Q, Aradu.R8WW5, Aradu.K40D1, Aradu.G3DIT, Aradu.9Z5HY, Aradu.S7MPS, Aradu.GA2LG, Aradu.YHK80, Aradu.V2KKS, Aradu.2613E, Aradu.PM3IW, Aradu.UI5IC, Aradu.E09TQ, Aradu.W4C7I, Aradu.I9N63, Aradu.SRM2L, Aradu.50PAE, Aradu.C5CLY, Aradu.888CN, Aradu.D8Z9X, Aradu.SJ887, Aradu.VL4UR,
Aradu.65YWZ, Aradu.8WS4M, Aradu.JA809, Aradu.03WW6, Aradu.94T7Q, Aradu.W19UD, Aradu.FIS15, Aradu.G922G, Aradu.28KIR, Aradu.US8PG, Aradu.ZU6K4, Aradu.CPP65, Aradu.C3CNH, Aradu.KA15S, Aradu.BA57L, Aradu.54DLE, Aradu.CTD68, Aradu.00IK1, Aradu.BC4NW, Aradu.ENW92, Aradu.I0X0M, Aradu.4X7WG, Aradu.A8CMT, Aradu.H7DF4, Aradu.H0Q64,
Aradu.JX4R9, Aradu.9XH5F, Aradu.8LX7K, Aradu.JU2B9, Aradu.193G5, Aradu.YXW0Z, Aradu.T3VDH, Aradu.TD23D, Aradu.G89CP, Aradu.N2TNU, Aradu.129NN, Aradu.4XL1L, Aradu.PXG7F, Aradu.K2H1T, Aradu.QCH6Q, Aradu.BLP4A, Aradu.262W4, Aradu.PRD5G, Aradu.MI7GZ, Aradu.EB27U, Aradu.QJT30, Aradu.CH022, Aradu.52T1A, Aradu.ZB3Q7, Aradu.S7RWC,
Aradu.36NL9, Aradu.5ZB2R, Aradu.T4HI5, Aradu.P2973, Aradu.J5BIS, Aradu.WGT7V, Aradu.IYV5T, Aradu.7V9MQ, Aradu.A1YT5, Aradu.SC6RY, Aradu.9F1L9, Aradu.QA920, Aradu.5K9IP, Aradu.8B0HV, Aradu.S2QQ6, Aradu.CQF8J, Aradu.HF69C, Aradu.TDR0L, Aradu.M5T0T, Aradu.X57ZC, Aradu.C0JUH, Aradu.TQ18D, Aradu.5GY2N, Aradu.ZTP4W, Aradu.T8IUY,
Aradu.UHQ3S, Aradu.X25CZ, Aradu.27ECU, Aradu.V5JUH, Aradu.R35NF, Aradu.UNE34, Aradu.P6XBQ, Aradu.V9V3G, Aradu.1J3FJ, Aradu.QZ0ZC, Aradu.J79WY, Aradu.W3AUF, Aradu.53H6W, Aradu.VI6U8, Aradu.M8AN2, Aradu.EWH58, Aradu.72595, Aradu.CJP5L, Aradu.MQY39, Aradu.ANN7C, Aradu.GX867, Aradu.PD509, Aradu.2CS02, Aradu.1C9AQ, Aradu.N9W37,
Aradu.NT7NC, Aradu.B26Z6, Aradu.BK71K, Aradu.S6366, Aradu.3MX9T, Aradu.7KX7Q, Aradu.9NP68, Aradu.M8IZW, Aradu.QM719, Aradu.K7HSH, Aradu.391XK, Aradu.L1NQG, Aradu.R9EEU, Aradu.WB5Q0, Aradu.QW1U9, Aradu.UQR5P, Aradu.V82N1, Aradu.XXC84, Aradu.74N2Q, Aradu.0U7Y0, Aradu.E13L7, Aradu.BGT1C, Aradu.17ZK2, Aradu.K3S1H, Aradu.CHP30,
Aradu.A3EFP, Aradu.ATN6S, Aradu.JD14W, Aradu.FAQ2E, Aradu.GS2C9, Aradu.CLE55, Aradu.HY4GA, Aradu.IEU80, Aradu.1D4XY, Aradu.XE1XQ, Aradu.5K4XV, Aradu.MQF7Y, Aradu.X6G84, Aradu.67X2R, Aradu.EI58K, Aradu.965KK, Aradu.PF1K2, Aradu.69PWS, Aradu.1V41R, Aradu.8PJ2J, Aradu.9ZG2N, Aradu.629Q2, Aradu.ERC3E, Aradu.T9UN0, Aradu.NK858,
Aradu.IQ5U2, Aradu.G5NTR, Aradu.G28UT, Aradu.Z54PV, Aradu.FU9VU, Aradu.Q5FHV, Aradu.N1MVU, Aradu.A3G59, Aradu.4AW6R, Aradu.EQY0B, Aradu.X4KQU, Aradu.ED9IS, Aradu.Z5BX3, Aradu.FA32V, Aradu.SW8TU, Aradu.JG0ME, Aradu.WK0UU, Aradu.96DPQ, Aradu.FN6IF, Aradu.29ET0, Aradu.CW450, Aradu.KIF1Z, Aradu.MHD6C, Aradu.Q2QD0, Aradu.YRI3B,
Aradu.B11YJ, Aradu.59EZH, Aradu.GA4F3, Aradu.V39AV, Aradu.K9DN5, Aradu.I32AI, Aradu.G68BX, Aradu.DZ823, Aradu.J364A, Aradu.NMQ1N, Aradu.2VV41, Aradu.263NP, Aradu.WQ187, Aradu.XY3GQ, Aradu.A42TE, Aradu.EJI7H, Aradu.D400V, Aradu.SBS1U, Aradu.EN7Z6, Aradu.M8YF1, Aradu.PA53P, Aradu.XD88P, Aradu.A8AWS, Aradu.H6CZL, Aradu.CE2N8,
Aradu.42EQG, Aradu.94UA3, Aradu.BT4WF, Aradu.0YT2V, Aradu.98ZQR, Aradu.CDK6C, Aradu.N6L0W, Aradu.B15A4, Aradu.TUY0M, Aradu.E5HJY, Aradu.43K0P, Aradu.K82D6, Aradu.S42HR, Aradu.U8NM7, Aradu.ZPR30, Aradu.XDS84, Aradu.6308V, Aradu.49RNW, Aradu.HB3PH, Aradu.CF5Z2, Aradu.1AY41, Aradu.39MM6, Aradu.S37LQ, Aradu.Z0EIQ, Aradu.26PK0,
Aradu.2P9P8, Aradu.C0KMT, Aradu.S4CJ2, Aradu.KR8FT, Aradu.XNC7S, Aradu.M4ANC, Aradu.T6ZTX, Aradu.NG4LQ, Aradu.4065G, Aradu.BU1C4, Aradu.56IA0, Aradu.J5HBQ, Aradu.J5W8K, Aradu.J4QHS, Aradu.CQ0TG, Aradu.B0TIL, Aradu.6V1RT, Aradu.227HP, Aradu.XPB0N, Aradu.Y1RGP, Aradu.59X41, Aradu.YB4G0, Aradu.ZN3HL, Aradu.MG2E6, Aradu.EJ89F,
Aradu.IW3RC, Aradu.J623L, Aradu.7Z2RH, Aradu.CE9T8, Aradu.F7L1J, Aradu.T4PNC, Aradu.P8FA6, Aradu.SRQ9R, Aradu.S7PJI, Aradu.771MH, Aradu.D96PA, Aradu.R7YY4, Aradu.C7C1R, Aradu.GA7X1, Aradu.M6KL5, Aradu.LJH45, Aradu.7W0UX, Aradu.7V43S, Aradu.CZ6KH, Aradu.U3CBH, Aradu.G18XJ, Aradu.55LZT, Aradu.BN5YM, Aradu.B1N85, Aradu.X1DBP,
Aradu.J5ANP, Aradu.I7YFB, Aradu.KVD8P, Aradu.6MR1Y, Aradu.46DHP, Aradu.MYQ70, Aradu.US50A, Aradu.B7QXE, Aradu.RXW02, Aradu.T2XKQ, Aradu.KAM7V, Aradu.4GU9T, Aradu.39VY3, Aradu.BV3MF, Aradu.SBB2J, Aradu.9R95M, Aradu.G5WLZ, Aradu.MC8PX, Aradu.H0IHD, Aradu.5JL10, Aradu.1Y13Q, Aradu.A9V55, Aradu.VMR7Q, Aradu.R0GT9, Aradu.GY90Y,
Aradu.ZN23M, Aradu.D2PDA, Aradu.MRA83, Aradu.N7QSL, Aradu.Z62YJ, Aradu.JKM1G, Aradu.P38DA, Aradu.YPI85, Aradu.PJR1P, Aradu.24L1I, Aradu.Z5CN9, Aradu.C01Z5, Aradu.W7290, Aradu.V3JVM, Aradu.W0R38, Aradu.U01CD, Aradu.PDT1H, Aradu.0AW6N, Aradu.KIZ8T, Aradu.4HQ1D, Aradu.I8CUJ, Aradu.GBA1E, Aradu.L1KP9, Aradu.WH755, Aradu.BF8QQ,
Aradu.TWC9B, Aradu.HW2NL, Aradu.07WQA, Aradu.DPP33, Aradu.3Q90A, Aradu.3NM3A, Aradu.YVT4Y, Aradu.TV20G, Aradu.DU7VI, Aradu.DD1PY, Aradu.3TD2D, Aradu.3SZ7G, Aradu.N2YLU, Aradu.EE1MY, Aradu.JRV5C, Aradu.JCZ7K, Aradu.47ZLQ, Aradu.805L3, Aradu.7Y21L, Aradu.S392F, Aradu.1XR4F, Aradu.JE38X, Aradu.GVQ3S, Aradu.5M8NL, Aradu.T1NUQ,
Aradu.GEV37, Aradu.CFQ9F, Aradu.77FCS, Aradu.I5LRV, Aradu.5QW1W, Aradu.CZ597, Aradu.6L7FC, Aradu.N44D1, Aradu.5MH8T, Aradu.J2VLX, Aradu.E9Y4N, Aradu.JVR5P, Aradu.LDU5X, Aradu.95F2Q, Aradu.NQ6VL, Aradu.YMP6T, Aradu.6CW61, Aradu.5U2F4, Aradu.G83GV, Aradu.X51AF, Aradu.D1XMH, Aradu.QK1RA, Aradu.UAT7R, Aradu.EG28Y, Aradu.RB04H,
Aradu.95TME, Aradu.DZ58R, Aradu.WAR3T, Aradu.LD1LF, Aradu.919C4, Aradu.KPD0V, Aradu.SK7C1, Aradu.VTB62, Aradu.5Y4IB, Aradu.6IJ6N, Aradu.J2W1Q, Aradu.3WJ36, Aradu.8SN53, Aradu.5YY6Q, Aradu.JGV3N, Aradu.IS0KS, Aradu.M9YMG, Aradu.S66KS, Aradu.9AT8P, Aradu.19KPD, Aradu.X5MHE, Aradu.0DA8V, Aradu.NE0BE, Aradu.P4W2F, Aradu.N2JPS,
Aradu.9CU4Z, Aradu.N8S7B, Aradu.CW4J0, Aradu.PHT6E, Aradu.L0FGB, Aradu.4S8F5, Aradu.FSC6M, Aradu.8IX7E, Aradu.P3UTG, Aradu.K642Q, Aradu.33BE7, Aradu.V8TYV, Aradu.8V2W5, Aradu.AAH6J, Aradu.G676K, Aradu.M3N91, Aradu.8YP3P, Aradu.S5KRH, Aradu.9D0F2, Aradu.RV457, Aradu.WUP1N, Aradu.67R3Z, Aradu.PLH1E, Aradu.G1Z6G, Aradu.I0WQG,
Aradu.S3UJF, Aradu.DK5WH, Aradu.VF73R, Aradu.QS09M, Aradu.D588D, Aradu.II75M, Aradu.GM7SL, Aradu.J7I5H, Aradu.6WN2X, Aradu.LA8GD, Aradu.JF5TT, Aradu.LC2AP, Aradu.G1KN3, Aradu.T9KLM, Aradu.X6AKJ, Aradu.XY9F4, Aradu.JSQ7J, Aradu.FF6JW, Aradu.3R84Q, Aradu.UF0BI, Aradu.0VE03, Aradu.ZT0IM, Aradu.W612G, Aradu.8D12J, Aradu.W0TET,
Aradu.QK7C4, Aradu.LZ0GU, Aradu.B9JN3, Aradu.K44L7, Aradu.6Z3S5, Aradu.MKD6V, Aradu.3GB16, Aradu.KJ1WP, Aradu.04DPI, Aradu.BNS8Y, Aradu.KJ03T, Aradu.N7KBZ, Aradu.1NQ1P, Aradu.V2MKB, Aradu.YHW10, Aradu.Q7H6J, Aradu.VT1Y0, Aradu.KE0W0, Aradu.FB7H7, Aradu.RE1JT, Aradu.NNA2S, Aradu.3BA5T, Aradu.YF4X5, Aradu.199N4, Aradu.6M14N,
Aradu.DYG3H, Aradu.T5FHF, Aradu.0SC6H, Aradu.H3WM7, Aradu.VV430, Aradu.ZFG9D, Aradu.7YJ00, Aradu.V8W2N, Aradu.1K1CT, Aradu.F2DYX, Aradu.90YCV, Aradu.R0BCA, Aradu.5YH7F, Aradu.8L0RK, Aradu.B1NGL, Aradu.QBP3Q, Aradu.1N0XE, Aradu.PK6TC, Aradu.58C5C, Aradu.Y966U, Aradu.66PTX, Aradu.QKV3T, Aradu.4FV7T, Aradu.VIL8H, Aradu.Y8MW5,
Aradu.5X1SL, Aradu.RSX9K, Aradu.UYR4V, Aradu.0W76I, Aradu.YN8EI, Aradu.199NZ, Aradu.970KM, Aradu.NHD2U, Aradu.I53GD, Aradu.XY985, Aradu.EV2Z9, Aradu.7C3KS, Aradu.GY8D2, Aradu.8L7AC, Aradu.3P75R, Aradu.F5PYX, Aradu.PP2S4, Aradu.15B5T, Aradu.7YD8P, Aradu.B2GU6, Aradu.L3UEJ, Aradu.DW557, Aradu.3N4QG, Aradu.07V9Z, Aradu.IB930,
Aradu.6F4WT, Aradu.V03DR, Aradu.S7Z0K, Aradu.TWP80, Aradu.LCC7T, Aradu.34ACD, Aradu.P3XDF, Aradu.1TB7P, Aradu.M6G8C, Aradu.5H46G, Aradu.TD3N5, Aradu.7QB21, Aradu.71LF7, Aradu.VF1ZP, Aradu.SL9AV, Aradu.AU5EF, Aradu.8FB72, Aradu.YL9QE, Aradu.4S7D8, Aradu.7E0N8, Aradu.Q4TAZ, Aradu.8SL6P, Aradu.0T5X0, Aradu.LNE7D, Aradu.2HT1T,
Aradu.UX2LU, Aradu.ML3P3, Aradu.039JF, Aradu.AZ9IW, Aradu.5J3SN, Aradu.WS1M9, Aradu.Q3XZJ, Aradu.QKQ8N, Aradu.3PT4P, Aradu.R9XJF, Aradu.66D5S, Aradu.MJF8P, Aradu.GGF3N, Aradu.V3BPK, Aradu.N9CVY, Aradu.LG4RX, Aradu.EY6X5, Aradu.4KE1C, Aradu.TQ0S1, Aradu.36UIL, Aradu.J59GH, Aradu.Z2B04, Aradu.L18YW, Aradu.MYH00, Aradu.E3RS4,
Aradu.MP8TG, Aradu.S738B, Aradu.HK2NU, Aradu.3LG5X, Aradu.53538, Aradu.WJ6G7, Aradu.Z5F9U, Aradu.FUC53, Aradu.ZZD53, Aradu.FN64Q, Aradu.0GW00, Aradu.I7KTV, Aradu.H58PW, Aradu.XA20N, Aradu.81WR9, Aradu.D24R3, Aradu.PES60, Aradu.Y0X5G, Aradu.6QB22, Aradu.ZF1PM, Aradu.7N1Y7, Aradu.0KX1J, Aradu.S0RR4, Aradu.V71SK, Aradu.NF6WC,
Aradu.1M4LV, Aradu.MBR92, Aradu.89I67, Aradu.B5XEM, Aradu.M5V2I, Aradu.C14VV, Aradu.UIY3A, Aradu.Z539W, Aradu.YCV5C, Aradu.5Y9LT, Aradu.Q80P2, Aradu.C6GSG, Aradu.K0UTK, Aradu.3XA1Q, Aradu.I022X, Aradu.EY4PB, Aradu.6NR6S, Aradu.X44I3, Aradu.TYG98, Aradu.MH0X5, Aradu.T3UVI, Aradu.YDC7Z

Regulon: Aradu.MS406 targets
